Carbon fixation pathways in prokaryotes - Neoundibacterium piscinae
KEGG pathway upi00720
Organism: Neoundibacterium piscinae (Prokaryotes > Bacteria > Betaproteobacteria > Neoundibacterium)
Projected from a reference pathway through KEGG orthologs, so not all of it need apply to this organism.
Class: Metabolism > Energy metabolism

Reductive citrate cycle (Arnon-Buchanan cycle) (module M00173, partly present):
1) Acetyl-CoA => Pyruvate. Reaction R01196 or R10866. No gene is listed for this step.
2) Pyruvate => Phosphoenolpyruvate. ATP + Pyruvate + H2O <=> AMP + Phosphoenolpyruvate + Orthophosphate (R00199, EC 2.7.9.2). Catalysed by pyruvate, water dikinase: ppsA (EJG51_001330).
3) Phosphoenolpyruvate => Oxaloacetate. Orthophosphate + Oxaloacetate <=> H2O + Phosphoenolpyruvate + CO2 (R00345, EC 4.1.1.31). Catalysed by phosphoenolpyruvate carboxylase: ppc (EJG51_006695).
4) Oxaloacetate => (S)-Malate. (S)-Malate + NAD+ <=> Oxaloacetate + NADH + H+ (R00342, EC 1.1.1.37). Catalysed by malate dehydrogenase: EJG51_001775.
5) (S)-Malate <=> Fumarate. (S)-Malate <=> Fumarate + H2O (R01082, EC 4.2.1.2). Catalysed by fumarate hydratase, class I: EJG51_005795.
6) Fumarate <=> Succinate. Quinone + Succinate <=> Hydroquinone + Fumarate (R02164, EC 1.3.5.1). Catalysed by succinate dehydrogenase flavoprotein subunit: EJG51_001795; succinate dehydrogenase iron-sulfur subunit: EJG51_001800; succinate dehydrogenase cytochrome b subunit: sdhC (EJG51_001785); succinate dehydrogenase membrane anchor subunit: sdhD (EJG51_001790).
7) Succinate => Succinyl-CoA. ATP + Succinate + CoA <=> ADP + Orthophosphate + Succinyl-CoA (R00405, EC 6.2.1.5). Catalysed by succinyl-CoA synthetase alpha subunit: sucD (EJG51_006490); succinyl-CoA synthetase beta subunit: sucC (EJG51_006495).
8) Succinyl-CoA => 2-Oxoglutarate. Reaction R01197. No gene is listed for this step.
9) 2-Oxoglutarate => Isocitrate. Isocitrate + NADP+ <=> 2-Oxoglutarate + CO2 + NADPH + H+ (R00267, EC 1.1.1.42). Catalysed by isocitrate dehydrogenase: icd (EJG51_001110).
10) Isocitrate => cis-Aconitate. Isocitrate <=> cis-Aconitate + H2O (R01900, EC 4.2.1.3). Catalysed by aconitate hydratase 2 / 2-methylisocitrate dehydratase: acnB (EJG51_010855).
11) cis-Aconitate => Citrate. Citrate <=> cis-Aconitate + H2O (R01325, EC 4.2.1.3). Catalysed by aconitate hydratase 2 / 2-methylisocitrate dehydratase: acnB.
12) Citrate => (3S)-Citryl-CoA. Reaction R01322. No gene is listed for this step.
13) (3S)-Citryl-CoA => Oxaloacetate + Acetyl-CoA. Reaction R00354. No gene is listed for this step.

Further reactions:
- Acetyl-CoA => Malonyl-CoA. ATP + Acetyl-CoA + HCO3- <=> ADP + Orthophosphate + Malonyl-CoA (R00742, EC 6.4.1.2). Catalysed by acetyl-CoA carboxylase carboxyl transferase subunit alpha: EJG51_004700; acetyl-CoA carboxylase carboxyl transferase subunit beta: EJG51_001365; acetyl-CoA carboxylase biotin carboxyl carrier protein: EJG51_016920.
- Acetoacetyl-CoA => Acetyl-CoA. 2 Acetyl-CoA <=> CoA + Acetoacetyl-CoA (R00238, EC 2.3.1.9). Catalysed by acetyl-CoA C-acetyltransferase: EJG51_011430, EJG51_011575, EJG51_013740.
- 10-Formyltetrahydrofolate => 5,10-Methenyltetrahydrofolate. 5,10-Methenyltetrahydrofolate + H2O <=> 10-Formyltetrahydrofolate + H+ (R01655, EC 3.5.4.9). Catalysed by methylenetetrahydrofolate dehydrogenase (NADP+) / methenyltetrahydrofolate cyclohydrolase: folD (EJG51_005200).
- 5,10-Methenyltetrahydrofolate => 5,10-Methylenetetrahydrofolate. 5,10-Methylenetetrahydrofolate + NADP+ <=> 5,10-Methenyltetrahydrofolate + NADPH (R01220, EC 1.5.1.5). Catalysed by methylenetetrahydrofolate dehydrogenase (NADP+) / methenyltetrahydrofolate cyclohydrolase: folD.
- Acetyl-CoA <=> Acetyl phosphate. Acetyl-CoA + Orthophosphate <=> CoA + Acetyl phosphate (R00230, EC 2.3.1.8). Catalysed by phosphate acetyltransferase: EJG51_007635.
- Acetate => Acetyl-CoA. ATP + Acetate + CoA <=> AMP + Diphosphate + Acetyl-CoA (R00235, EC 6.2.1.1). Catalysed by acetyl-CoA synthetase: EJG51_002010, acs (EJG51_005790).
